A KEGG organism pathway
Organism: Qipengyuania soli (Prokaryotes > Bacteria > Alphaproteobacteria > Qipengyuania)
The steps and any description are KEGG's general ones. This genome's genes are matched to them by orthology.

Interactions and regulation (reference wiring, genes placed by orthology):
* Orthophosphate is linked to the complex of IRL76_04800 [pstB] + pstA + pstC + IRL76_04815 [pstS] (relation type not given).
* Capsular polysaccharide is linked to the complex of IRL76_07345 [kpsM] + IRL76_07350 [kpsE] (relation type not given).
* Spermidine/Putrescine is linked to the complex of IRL76_11180 [potA] + IRL76_11190 [potB] + IRL76_11185 [potC] + IRL76_11195 [potD] (relation type not given).
* Lipoprotein is linked to the complex of IRL76_06460 [lolD] + IRL76_06465 [lolC_E_F] (relation type not given).
* Lipopolysaccharide is linked to the complex of lptB + lptG + IRL76_10295 [lptF] (relation type not given).
* Heme is linked to the complex of ccmA + IRL76_02030 [ccmB] + ccsA (relation type not given).
* Betaine/Choline/L-Proline is linked to the complex of IRL76_13895 [opuA] + IRL76_13890 [opuC] (relation type not given).
* Oligopeptide is linked to IRL76_11900 [oppA] (relation type not given).
* Phospholipid is linked to the complex of IRL76_01615 [mlaF] + IRL76_01610 [mlaE] + IRL76_01620 [mlaD] (relation type not given).

Genes:
* IRL76_11195: spermidine/putrescine ABC transporter substrate-binding protein [K11069]
* IRL76_11185: ABC transporter permease [K11070]
* IRL76_11190: ABC transporter permease [K11071]
* IRL76_11180: ABC transporter ATP-binding protein [K11072; EC 7.6.2.11]
* IRL76_13890: ABC transporter permease/substrate-binding protein [K05845]
* IRL76_13895: ATP-binding cassette domain-containing protein [K05847; EC 7.6.2.9]
* IRL76_01620: MCE family protein [K02067]
* IRL76_01610: ABC transporter permease [K02066]
* IRL76_01615: ATP-binding cassette domain-containing protein [K02065]
* IRL76_04815: substrate-binding domain-containing protein [K02040]
* pstC (IRL76_04810): phosphate ABC transporter permease subunit PstC [K02037]
* pstA (IRL76_04805): phosphate ABC transporter permease PstA [K02038]
* IRL76_04800: phosphate ABC transporter ATP-binding protein [K02036; EC 7.3.2.1]
* IRL76_11900: peptide ABC transporter substrate-binding protein [K15580]
* IRL76_07350: hypothetical protein [K10107]
* IRL76_07345: ABC transporter permease [K09688]
* IRL76_06465: lipoprotein-releasing ABC transporter permease subunit [K09808]
* IRL76_06460: ABC transporter ATP-binding protein [K09810; EC 7.6.2.-]
* ccsA (IRL76_03870): cytochrome c biogenesis protein CcsA [K02195]
* IRL76_02030: heme exporter protein CcmB [K02194]
* ccmA (IRL76_02035): heme ABC exporter ATP-binding protein CcmA [K02193; EC 7.6.2.5]
* IRL76_10295: LptF/LptG family permease [K07091]
* lptG (IRL76_10300): LPS export ABC transporter permease LptG [K11720]
* lptB (IRL76_11770): LPS export ABC transporter ATP-binding protein [K06861; EC 7.5.2.5]
* IRL76_14305: cell division protein [K09811]
* ftsE (IRL76_14300): cell division ATP-binding protein FtsE [K09812]
* IRL76_09890: ABC transporter ATP-binding protein/permease [K24821]
* IRL76_10525: type I secretion system permease/ATPase [K12541]
* IRL76_11495: type I secretion system permease/ATPase [K12541]
* IRL76_14485: type I secretion system permease/ATPase [K12541]

The pathway described above: ABC transporters - Qipengyuania soli
KEGG pathway qso02010
Class: Environmental Information Processing > Membrane transport
